Carbohydrate-active enzymes of one genome, by CAZy family (locus or protein name [GenBank protein]).
Glycoside Hydrolases (GH) in 13 proteins; GlycosylTransferases (GT) in 21 proteins; Carbohydrate Esterases (CE) in 2 proteins; Carbohydrate-Binding Modules (CBM) in 4 proteins

GH2
  FVA92_02690 (UidA) [QEE74469.1]
GH3
  FVA92_06730 (NagZ) [QEE75202.1]
  FVA92_09580 [QEE75693.1]
GH23
  FVA92_04740 (MltF) [QEE74838.1]
  FVA92_09955 (MltC) [QEE75765.1]
  FVA92_03170 (fragment) [QEE74556.1]
GH24
  FVA92_02070 [QEE74371.1]
GH29
  FVA92_07880 [QEE75399.1]
GH77
  FVA92_05305 (MalQ) [QEE74941.1]
GH102
  FVA92_07515 (MltA) [QEE75337.1]
GHnc
  FVA92_03545 [QEE74627.1]
GT2
  FVA92_07050 [QEE75264.1]
  FVA92_00650 [QEE74114.1]
GT2+GT2
  FVA92_01585 [QEE74284.1]
GT5
  FVA92_05325 (GlgA) [QEE74945.1]
GT8
  FVA92_07055 (fragment) [QEE75265.1]
  FVA92_07060 (fragment) [QEE75266.1]
GT9
  FVA92_09645 (WaaF) [QEE75705.1]
  FVA92_09640 (RfaC) [QEE75704.1]
GT19
  FVA92_02215 [QEE74397.1]
GT25
  FVA92_07035 [QEE75261.1]
  FVA92_07040 [QEE75262.1]
  FVA92_07045 [QEE75263.1]
GT28
  FVA92_08295 (MurG) [QEE75477.1]
GT30
  FVA92_09530 [QEE75683.1]
GT35
  FVA92_05330 [QEE74946.1]
GT51
  FVA92_05680 (MrcB) [QEE75012.1]
  FVA92_06595 [QEE75180.1]
GT52
  FVA92_09770 [QEE75728.1]
GT100
  FVA92_05025 (fragment) [QEE75831.1]
GTnc
  FVA92_04405 (fragment) [QEE74776.1]
  FVA92_07285 [QEE75305.1]
CE9
  FVA92_04610 (NagA) [QEE74817.1]
CE11
  FVA92_08265 (LpxC) [QEE75471.1]
CBM48+GH13
  FVA92_05315 (GlgX) [QEE74943.1]
  FVA92_05310 (GlgB) [QEE74942.1]
CBM50
  FVA92_08980 [QEE75596.1]
CBM50+CBM50
  FVA92_04325 [QEE74761.1]

The entry described above is Histophilus somni UOC_EPH_KLM_ASF_011.